Pathway: Cobalamin transport and metabolism - Kroppenstedtia pulmonis
KEGG pathway kpul04980
Organism: Kroppenstedtia pulmonis (Prokaryotes > Bacteria > Bacilli > Kroppenstedtia)
Derived from the reference map by orthology, which does not show that the pathway is active here.
Only part of this genome's gene assignments is listed here.
Class: Organismal Systems > Digestive system

Interactions and regulation (reference wiring, genes placed by orthology)
Cobamide coenzyme binds meaB.

Genes
metH (GXN76_01850): 5-methyltetrahydrofolate--homocysteine methyltransferase [K00548; EC 2.1.1.13]
meaB (GXN76_15700): GTPase [K07588; EC 3.6.5.-]
